Phocaeicola vulgatus sJLG0015
=============================

Carbohydrate-active enzymes of this genome, by CAZy family (locus or protein name [GenBank protein]).
Taxonomy ID: 821
Lineage: cellular organisms; Bacteria; Pseudomonadati; FCB group; Bacteroidota/Chlorobiota group; Bacteroidota; Bacteroidia; Bacteroidales; Bacteroidaceae; Phocaeicola
Glycoside Hydrolases (GH) in 200 proteins; GlycosylTransferases (GT) in 90 proteins; Polysaccharide Lyases (PL) in 13 proteins; Carbohydrate Esterases (CE) in 23 proteins; Carbohydrate-Binding Modules (CBM) in 30 proteins

GH2 (19): ACNANT_22965 [XOW75071.1]; ACNANT_21275 [XOW74768.1]; ACNANT_06010 [XOW76166.1]; ACNANT_03085 (fragment) [XOW75654.1]; ACNANT_01195 [XOW75330.1]; ACNANT_11570 [XOW73011.1]; ACNANT_03095 [XOW75656.1]; ACNANT_15150 [XOW73674.1]; ACNANT_16220 [XOW73866.1]; ACNANT_03820 [XOW75775.1]; ACNANT_01110 [XOW75314.1]; ACNANT_09735 [XOW76844.1]; ACNANT_08010 [XOW76540.1]; ACNANT_09905 [XOW76874.1]; ACNANT_04095 [XOW75826.1]; ACNANT_02635 [XOW75572.1]; ACNANT_01230 [XOW75336.1]; ACNANT_22940 (GalB) [XOW75066.1]; ACNANT_15155 [XOW73675.1]
GH2+CBM32 (1): ACNANT_04760 [XOW75950.1]
GH3 (5): ACNANT_04755 [XOW75949.1]; ACNANT_01005 [XOW75295.1]; ACNANT_05670 [XOW76104.1]; ACNANT_06870 (Xyl3A) [XOW76331.1]; ACNANT_00930 [XOW75283.1]
GH10 (1): ACNANT_00190 [XOW75152.1]
GH13 (3): ACNANT_08115 [XOW76561.1]; ACNANT_22200 [XOW74934.1]; ACNANT_13815 (fragment) [XOW73429.1]
GH15 (1): ACNANT_18090 [XOW74201.1]
GH16 (4): ACNANT_05360 [XOW76056.1]; ACNANT_00205 [XOW75155.1]; ACNANT_05370 [XOW77118.1]; ACNANT_13255 [XOW73326.1]
GH18 (1): ACNANT_07430 [XOW76434.1]
GH20 (10): ACNANT_18010 [XOW74188.1]; ACNANT_22950 [XOW75068.1]; ACNANT_22960 [XOW75070.1]; ACNANT_00705 [XOW75239.1]; ACNANT_05365 [XOW76057.1]; ACNANT_03825 [XOW75776.1]; ACNANT_03090 [XOW75655.1]; ACNANT_11465 [XOW72994.1]; ACNANT_07025 [XOW76359.1]; ACNANT_22980 [XOW75074.1]
GH23 (2): ACNANT_04105 [XOW77112.1]; ACNANT_12430 [XOW73173.1]
GH23+CBM50 (1): ACNANT_10455 [XOW76980.1]
GH24 (4): ACNANT_01475 [XOW75377.1]; ACNANT_20280 [XOW74594.1]; ACNANT_00635 [XOW75228.1]; ACNANT_12730 [XOW73231.1]
GH25 (1): ACNANT_12070 [XOW73108.1]
GH27 (1): ACNANT_06740 [XOW76307.1]
GH27+CBM35 (1): ACNANT_04385 [XOW75879.1]
GH28 (12): ACNANT_05545 [XOW76081.1]; ACNANT_01240 [XOW75338.1]; ACNANT_01045 [XOW75303.1]; ACNANT_09730 [XOW76843.1]; ACNANT_10820 [XOW77049.1]; ACNANT_05685 [XOW76106.1]; ACNANT_09630 [XOW76823.1]; ACNANT_00895 [XOW75276.1]; ACNANT_15635 [XOW73759.1]; ACNANT_09740 [XOW76845.1]; ACNANT_01255 [XOW75341.1]; ACNANT_15560 (fragment) [XOW73746.1]
GH29 (7): ACNANT_07270 [XOW76404.1]; ACNANT_00785 [XOW75255.1]; ACNANT_22530 [XOW74991.1]; ACNANT_06325 [XOW76227.1]; ACNANT_03815 [XOW75774.1]; ACNANT_09620 [XOW76821.1]; ACNANT_02095 [XOW75489.1]
GH30 (4): ACNANT_03605 [XOW75736.1]; ACNANT_05585 [XOW76089.1]; ACNANT_04200 [XOW75845.1]; ACNANT_05580 [XOW76088.1]
GH31 (4): ACNANT_09910 [XOW76875.1]; ACNANT_03570 [XOW75729.1]; ACNANT_16325 [XOW73885.1]; ACNANT_02070 [XOW75484.1]
GH32 (1): ACNANT_09420 [XOW76788.1]
GH35 (1): ACNANT_05340 (fragment) [XOW77117.1]
GH35+CBM32 (1): ACNANT_03590 [XOW75733.1]
GH36 (3): ACNANT_06330 [XOW76228.1]; ACNANT_04780 [XOW75954.1]; ACNANT_04730 [XOW75944.1]
GH42 (1): ACNANT_01220 [XOW75334.1]
GH43 (9): ACNANT_11605 [XOW73018.1]; ACNANT_03655 [XOW75745.1]; ACNANT_11595 [XOW73016.1]; ACNANT_11600 [XOW73017.1]; ACNANT_03650 [XOW75744.1]; ACNANT_06065 [XOW76176.1]; ACNANT_06035 [XOW76171.1]; ACNANT_00185 [XOW75151.1]; ACNANT_09815 [XOW76858.1]
GH43+CBM6+CBM48+CEnc (1): ACNANT_00125 [XOW77226.1]
GH43+CBM91 (5): ACNANT_00180 [XOW75150.1]; ACNANT_09885 [XOW76871.1]; ACNANT_00120 [XOW75140.1]; ACNANT_00855 [XOW75269.1]; ACNANT_10810 [XOW77047.1]
GH43+CBM91+GH43 (1): ACNANT_03660 [XOW75746.1]
GH43+GH43 (1): ACNANT_03600 [XOW75735.1]
GH43+GH43+CBMnc (1): ACNANT_01225 [XOW75335.1]
GH51 (3): ACNANT_22540 [XOW77223.1]; ACNANT_06030 [XOW76170.1]; ACNANT_03595 [XOW75734.1]
GH57 (1): ACNANT_15865 [XOW73804.1]
GH63 (2): ACNANT_08005 [XOW76539.1]; ACNANT_02640 [XOW75573.1]
GH67 (1): ACNANT_00110 [XOW75138.1]
GH73 (1): ACNANT_12930 [XOW73264.1]
GH73+CBM50+CBM50 (1): ACNANT_12335 [XOW73157.1]
GH78 (3): ACNANT_14710 [XOW73593.1]; ACNANT_01185 [XOW75328.1]; ACNANT_15630 [XOW73758.1]
GH78+GH33 (1): ACNANT_14695 [XOW73590.1]
GH84 (1): ACNANT_11255 [XOW72957.1]
GH88 (3): ACNANT_00960 [XOW75288.1]; ACNANT_00850 [XOW75268.1]; ACNANT_09640 [XOW76825.1]
GH89 (2): ACNANT_10195 [XOW76930.1]; ACNANT_05515 [XOW76075.1]
GH92 (9): ACNANT_03940 [XOW75798.1]; ACNANT_22945 [XOW75067.1]; ACNANT_00935 [XOW75284.1]; ACNANT_04310 [XOW75864.1]; ACNANT_04810 [XOW75960.1]; ACNANT_05540 [XOW76080.1]; ACNANT_04305 [XOW75863.1]; ACNANT_05550 [XOW76082.1]; ACNANT_04325 [XOW75867.1]
GH95 (5): ACNANT_16895 [XOW73989.1]; ACNANT_04805 [XOW75959.1]; ACNANT_14680 [XOW73588.1]; ACNANT_07405 [XOW76430.1]; ACNANT_05675 [XOW76105.1]
GH97 (7): ACNANT_02075 [XOW75485.1]; ACNANT_04285 [XOW75859.1]; ACNANT_08110 [XOW76560.1]; ACNANT_04790 [XOW75956.1]; ACNANT_06700 [XOW76300.1]; ACNANT_06045 [XOW77122.1]; ACNANT_00860 [XOW75270.1]
GH105 (6): ACNANT_07715 [XOW76483.1]; ACNANT_09850 [XOW76865.1]; ACNANT_01215 [XOW77234.1]; ACNANT_10255 [XOW76942.1]; ACNANT_01035 [XOW75301.1]; ACNANT_14685 [XOW73589.1]
GH105+GH154 (1): ACNANT_03695 [XOW77110.1]
GH106 (3): ACNANT_01115 [XOW75315.1]; ACNANT_15215 [XOW73686.1]; ACNANT_01260 [XOW75342.1]
GH106+GH28 (1): ACNANT_01210 [XOW75333.1]
GH108 (1): ACNANT_04665 [XOW75933.1]
GH109 (5): ACNANT_11095 [XOW72926.1]; ACNANT_04240 [XOW75851.1]; ACNANT_00800 [XOW75258.1]; ACNANT_02855 [XOW75615.1]; ACNANT_22095 [XOW74915.1]
GH110 (2): ACNANT_12050 (GlaB) [XOW73104.1]; ACNANT_00795 [XOW75257.1]
GH115 (2): ACNANT_01050 [XOW75304.1]; ACNANT_00115 [XOW75139.1]
GH123 (1): ACNANT_11395 [XOW72982.1]
GH127 (3): ACNANT_06725 [XOW76305.1]; ACNANT_06695 [XOW76299.1]; ACNANT_14700 [XOW73591.1]
GH130 (1): ACNANT_04275 [XOW75857.1]
GH133 (1): ACNANT_15855 [XOW73802.1]
GH136 (1): ACNANT_04130 [XOW75832.1]
GH137+GH2+CBM57+CBM97 (1): ACNANT_15120 [XOW73668.1]
GH138 (1): ACNANT_15105 [XOW73665.1]
GH139 (1): ACNANT_15225 [XOW73688.1]
GH140 (2): ACNANT_09820 [XOW76859.1]; ACNANT_14690 [XOW77170.1]
GH141 (2): ACNANT_14705 [XOW73592.1]; ACNANT_16330 [XOW73886.1]
GH143+GH142 (1): ACNANT_15625 [XOW73757.1]
GH146 (2): ACNANT_00875 [XOW75273.1]; ACNANT_03565 [XOW75728.1]
GH165 (1): ACNANT_11055 [XOW77087.1]
GH171 (1): ACNANT_23025 [XOW75082.1]
GH182 (1): ACNANT_11610 [XOW73019.1]
GHnc (1): ACNANT_15335 [XOW73705.1]
GT1 (1): ACNANT_16945 [XOW73999.1]
GT2 (33): ACNANT_21725 [XOW74851.1]; ACNANT_18765 [XOW77199.1]; ACNANT_14465 [XOW73550.1]; ACNANT_22115 [XOW74918.1]; ACNANT_11940 [XOW73082.1]; ACNANT_22155 [XOW74925.1]; ACNANT_11785 [XOW73052.1]; ACNANT_22395 [XOW74965.1]; ACNANT_06475 [XOW77124.1]; ACNANT_13245 [XOW73324.1]; ACNANT_05895 [XOW77121.1]; ACNANT_14750 [XOW73601.1]; ACNANT_11950 [XOW73084.1]; ACNANT_22110 [XOW74917.1]; ACNANT_06425 [XOW76247.1]; ACNANT_15295 [XOW73697.1]; ACNANT_21735 [XOW74853.1]; ACNANT_06245 [XOW76211.1]; ACNANT_14645 [XOW73583.1]; ACNANT_16430 [XOW73905.1]; ACNANT_15285 [XOW73695.1]; ACNANT_22145 [XOW74923.1]; ACNANT_16455 [XOW73910.1]; ACNANT_03765 [XOW75766.1]; ACNANT_06450 [XOW76252.1]; ACNANT_15300 [XOW73698.1]; ACNANT_15345 [XOW73707.1]; ACNANT_15360 [XOW73710.1]; ACNANT_18745 [XOW74324.1]; ACNANT_06465 [XOW76255.1]; ACNANT_15325 [XOW73703.1]; ACNANT_14755 [XOW73602.1]; ACNANT_00035 [XOW75123.1]
GT3 (1): ACNANT_19245 [XOW74408.1]
GT4 (25): ACNANT_18730 [XOW74321.1]; ACNANT_16435 [XOW73906.1]; ACNANT_15350 [XOW73708.1]; ACNANT_15315 [XOW73701.1]; ACNANT_22120 [XOW74919.1]; ACNANT_22150 [XOW74924.1]; ACNANT_15305 [XOW73699.1]; ACNANT_22125 [XOW74920.1]; ACNANT_16460 [XOW73911.1]; ACNANT_15290 [XOW73696.1]; ACNANT_05885 [XOW76143.1]; ACNANT_22365 [XOW74961.1]; ACNANT_22370 [XOW74962.1]; ACNANT_15355 [XOW73709.1]; ACNANT_22135 [XOW77219.1]; ACNANT_15860 [XOW73803.1]; ACNANT_15265 [XOW77174.1]; ACNANT_13250 [XOW73325.1]; ACNANT_14785 [XOW73608.1]; ACNANT_11975 [XOW73089.1]; ACNANT_05890 [XOW76144.1]; ACNANT_14770 [XOW73605.1]; ACNANT_14810 [XOW73613.1]; ACNANT_18740 [XOW74323.1]; ACNANT_14795 [XOW73610.1]
GT5 (1): ACNANT_16150 (fragment) [XOW73855.1]
GT11 (3): ACNANT_18760 [XOW74327.1]; ACNANT_17835 [XOW74157.1]; ACNANT_16440 [XOW73907.1]
GT14 (1): ACNANT_06435 [XOW76249.1]
GT19 (1): ACNANT_10480 (LpxB) [XOW76985.1]
GT26 (3): ACNANT_13270 [XOW73329.1]; ACNANT_21690 [XOW74844.1]; ACNANT_18725 [XOW74320.1]
GT28 (1): ACNANT_08225 (MurG) [XOW76582.1]
GT30 (1): ACNANT_08725 [XOW76663.1]
GT32 (2): ACNANT_15310 [XOW73700.1]; ACNANT_21730 [XOW74852.1]
GT35 (2): ACNANT_19010 (GlgP) [XOW74369.1]; ACNANT_19240 (GlgP) [XOW74407.1]
GT51 (2): ACNANT_18490 [XOW74275.1]; ACNANT_18530 (MtgA) [XOW74283.1]
GT101 (1): ACNANT_15330 [XOW73704.1]
GT111 (1): ACNANT_21750 [XOW74856.1]
GT119 (1): ACNANT_09990 (RodA) [XOW76891.1]
GT122 (1): ACNANT_11945 [XOW73083.1]
GTnc (9): ACNANT_05880 [XOW76142.1]; ACNANT_21695 [XOW74845.1]; ACNANT_06430 [XOW76248.1]; ACNANT_06400 [XOW76242.1]; ACNANT_16410 [XOW73901.1]; ACNANT_05860 [XOW76138.1]; ACNANT_21350 [XOW74780.1]; ACNANT_11960 [XOW73086.1]; ACNANT_06460 [XOW76254.1]
PL1 (2): ACNANT_16245 [XOW73871.1]; ACNANT_16255 [XOW73873.1]
PL4 (1): ACNANT_01200 [XOW75331.1]
PL9 (1): ACNANT_01135 [XOW75319.1]
PL10 (2): ACNANT_09925 [XOW76878.1]; ACNANT_01065 (fragment) [XOW75306.1]
PL10+CE8 (1): ACNANT_06685 (PelA) [XOW76297.1]
PL11 (2): ACNANT_01205 [XOW75332.1]; ACNANT_01040 [XOW75302.1]
PL26 (1): ACNANT_01100 [XOW75312.1]
PL40 (2): ACNANT_00865 [XOW75271.1]; ACNANT_00920 [XOW75281.1]
PL42 (1): ACNANT_03700 [XOW75753.1]
CE4 (2): ACNANT_06140 [XOW76190.1]; ACNANT_06625 [XOW76286.1]
CE8 (2): ACNANT_09855 [XOW77144.1]; ACNANT_05650 [XOW76100.1]
CE9 (2): ACNANT_22935 (NagA) [XOW75065.1]; ACNANT_00265 (NagA) [XOW75166.1]
CE11 (1): ACNANT_00765 [XOW75251.1]
CE12 (2): ACNANT_05655 (fragment) [XOW76101.1]; ACNANT_01235 [XOW75337.1]
CE12+CE12 (1): ACNANT_01105 [XOW75313.1]
CE12+CE8 (1): ACNANT_09935 [XOW76880.1]
CE15 (1): ACNANT_01190 [XOW75329.1]
CE19 (1): ACNANT_15640 [XOW73760.1]
CE20 (5): ACNANT_21235 [XOW74765.1]; ACNANT_04740 [XOW75946.1]; ACNANT_15220 [XOW73687.1]; ACNANT_22970 [XOW75072.1]; ACNANT_00105 [XOW75137.1]
CEnc (2): ACNANT_09915 [XOW76876.1]; ACNANT_09900 [XOW76873.1]
CBM20+GH77 (1): ACNANT_08165 [XOW76571.1]
CBM48+GH13 (2): ACNANT_17180 (PulA) [XOW74041.1]; ACNANT_18405 [XOW74258.1]
CBM50 (2): ACNANT_18225 [XOW74225.1]; ACNANT_03480 [XOW75712.1]
CBM50+CBM50+CBM50 (1): ACNANT_17240 [XOW74053.1]
CBM93+GH33 (2): neuraminidase [XOW76062.1]; neuraminidase [XOW75075.1]
CBM98+CBM48+GH13 (1): ACNANT_08085 [XOW76555.1]
CBMnc (4): ACNANT_22040 [XOW74908.1]; ACNANT_00295 [XOW75171.1]; ACNANT_00305 [XOW75173.1]; ACNANT_22525 [XOW74990.1]